Organism: Malus domestica
Source: MapMan bin assignment (PLAZA 5.0)

Genes assigned to this bin (3):
- MD17G1115200
- MD12G1007000
- MD16G1057500

MapMan bin: Lipid metabolism > glycerolipid biosynthesis > phosphatidylethanolamine > CDP-ethanolamine pathway > aminoalcohol phosphotransferase
Identifier: 5.2.4.1.4
Parent bin: Lipid metabolism > glycerolipid biosynthesis > phosphatidylethanolamine > CDP-ethanolamine pathway
